Regulon: AA29G00188 targets
Species: Aethionema arabicum
Database: PlantRegMap
Method: promoter scan with the factor's binding motif, no further support

Genes with the motif in their promoter (613):
AA100G00010, AA102G00110, AA102G00115, AA102G00302, AA102G00313, AA102G00328, AA103G00011, AA105G00013, AA106G00015, AA10G00019, AA10G00073, AA10G00078, AA10G00171, AA10G00187, AA10G00210, AA10G00256, AA10G00360, AA10G00378, AA10G00410, AA10G00411, AA10G00438, AA10G00439, AA10G00443, AA10G00467, AA10G00483,
AA110G00002, AA110G00009, AA112G00004, AA113G00012, AA118G00023, AA118G00030, AA118G00068, AA11G00034, AA11G00095, AA121G00003, AA122G00010, AA123G00020, AA123G00081, AA123G00124, AA123G00125, AA123G00152, AA123G00154, AA126G00002, AA128G00012, AA128G00014, AA12G00011, AA12G00027, AA12G00047, AA12G00056, AA12G00066,
AA12G00075, AA132G00006, AA134G00001, AA135G00013, AA136G00009, AA136G00011, AA136G00012, AA13G00026, AA13G00053, AA13G00069, AA13G00078, AA13G00137, AA140G00001, AA141G00010, AA145G00005, AA145G00006, AA14G00047, AA152G00003, AA154G00006, AA154G00011, AA155G00002, AA156G00005, AA158G00001, AA15G00062, AA15G00076,
AA15G00121, AA15G00164, AA15G00315, AA161G00012, AA162G00003, AA163G00001, AA166G00013, AA168G00013, AA168G00019, AA16G00035, AA16G00058, AA16G00088, AA16G00094, AA16G00098, AA16G00117, AA16G00119, AA170G00003, AA171G00004, AA172G00004, AA175G00003, AA17G00013, AA17G00072, AA184G00002, AA18G00029, AA18G00048,
AA18G00050, AA18G00075, AA18G00076, AA18G00104, AA18G00111, AA18G00161, AA18G00193, AA18G00233, AA190G00006, AA192G00001, AA1980G00002, AA19G00023, AA19G00081, AA19G00088, AA19G00089, AA19G00173, AA19G00177, AA19G00216, AA19G00247, AA19G00313, AA19G00351, AA19G00419, AA19G00429, AA19G00461, AA1G00070,
AA1G00125, AA1G00145, AA1G00146, AA1G00156, AA200G00003, AA2019G00001, AA205G00001, AA20G00025, AA20G00065, AA20G00105, AA210G00003, AA214G00002, AA21G00053, AA21G00124, AA21G00131, AA21G00153, AA21G00180, AA21G00181, AA21G00253, AA21G00267, AA21G00322, AA21G00344, AA21G00351, AA21G00421, AA21G00530,
AA2236G00001, AA224G00007, AA224G00008, AA22G00074, AA22G00078, AA230G00002, AA231G00004, AA232G00001, AA233G00001, AA23G00057, AA23G00074, AA23G00097, AA240G00009, AA244G00009, AA246G00001, AA246G00005, AA248G00001, AA254G00006, AA25G00030, AA25G00084, AA25G00099, AA25G00170, AA26G00027, AA26G00078, AA26G00161,
AA26G00188, AA26G00320, AA26G00454, AA26G00466, AA26G00486, AA26G00571, AA26G00575, AA26G00660, AA26G00679, AA26G00685, AA26G00694, AA26G00753, AA26G00774, AA26G00792, AA26G00804, AA271G00002, AA271G00007, AA272G00001, AA279G00008, AA27G00046, AA27G00056, AA27G00068, AA27G00070, AA27G00071, AA283G00007,
AA287G00003, AA28G00002, AA290G00005, AA299G00001, AA29G00006, AA29G00023, AA29G00052, AA29G00101, AA29G00110, AA29G00322, AA2G00005, AA2G00082, AA2G00097, AA2G00180, AA2G00208, AA2G00216, AA309G00004, AA30G00001, AA30G00052, AA30G00170, AA30G00179, AA30G00278, AA30G00351, AA30G00352, AA30G00365,
AA30G00376, AA30G00378, AA310G00003, AA311G00006, AA318G00001, AA318G00004, AA31G00005, AA31G00015, AA31G00020, AA31G00034, AA31G00044, AA31G00131, AA31G00246, AA31G00248, AA31G00266, AA31G00276, AA31G00281, AA31G00297, AA31G00301, AA31G00311, AA31G00315, AA31G00375, AA31G00434, AA31G00445, AA31G00468,
AA31G00609, AA31G00666, AA31G00673, AA31G00741, AA31G00746, AA31G00789, AA31G00853, AA31G00868, AA321G00001, AA32G00011, AA32G00027, AA32G00077, AA32G00175, AA32G00202, AA32G00222, AA32G00227, AA32G00228, AA32G00248, AA32G00287, AA32G00299, AA32G00381, AA32G00411, AA32G00415, AA32G00433, AA32G00479,
AA32G00556, AA32G00614, AA32G00723, AA32G00884, AA32G00994, AA32G01049, AA32G01057, AA32G01085, AA32G01112, AA32G01121, AA32G01148, AA32G01149, AA32G01156, AA32G01175, AA337G00004, AA33G00038, AA33G00053, AA33G00104, AA33G00132, AA33G00139, AA33G00142, AA33G00255, AA343G00004, AA343G00006, AA34G00006,
AA35G00041, AA35G00073, AA361G00003, AA36G00015, AA36G00057, AA371G00008, AA372G00001, AA37G00021, AA37G00028, AA37G00037, AA37G00152, AA38G00022, AA38G00043, AA38G00075, AA38G00092, AA394G00008, AA39G00009, AA39G00014, AA39G00022, AA39G00129, AA39G00192, AA39G00194, AA39G00221, AA39G00274, AA39G00283,
AA39G00296, AA39G00316, AA39G00324, AA39G00345, AA39G00356, AA39G00401, AA39G00534, AA39G00543, AA39G00602, AA39G00611, AA39G00612, AA39G00656, AA39G00670, AA39G00671, AA39G00711, AA3G00003, AA3G00021, AA3G00032, AA3G00039, AA3G00077, AA3G00087, AA3G00152, AA3G00227, AA40G00018, AA40G00061,
AA40G00085, AA40G00086, AA40G00185, AA40G00187, AA40G00205, AA40G00206, AA40G00277, AA40G00294, AA40G00314, AA40G00358, AA40G00409, AA40G00434, AA40G00446, AA40G00566, AA40G00642, AA40G00658, AA41G00004, AA41G00022, AA41G00042, AA424G00002, AA42G00014, AA42G00032, AA42G00046, AA42G00049, AA430G00001,
AA439G00003, AA43G00009, AA43G00010, AA43G00082, AA43G00110, AA447G00001, AA447G00002, AA447G00004, AA448G00001, AA44G00140, AA44G00148, AA44G00156, AA44G00199, AA44G00269, AA44G00272, AA44G00291, AA44G00318, AA44G00360, AA44G00413, AA44G00421, AA44G00498, AA44G00518, AA44G00538, AA44G00544, AA44G00581,
AA44G00615, AA44G00675, AA44G00691, AA44G00707, AA468G00002, AA46G00014, AA46G00024, AA46G00032, AA46G00094, AA47G00004, AA488G00001, AA48G00003, AA48G00016, AA48G00032, AA49G00007, AA49G00033, AA49G00036, AA4G00038, AA4G00093, AA4G00128, AA4G00129, AA4G00134, AA4G00169, AA4G00233, AA4G00280,
AA503G00005, AA504G00002, AA50G00016, AA51G00033, AA52G00020, AA53G00001, AA53G00002, AA53G00207, AA53G00329, AA53G00347, AA53G00394, AA53G00494, AA53G00601, AA53G00607, AA53G00611, AA53G00622, AA53G00658, AA53G00730, AA53G00803, AA53G00826, AA53G00840, AA53G01102, AA53G01107, AA53G01108, AA53G01122,
AA53G01271, AA53G01395, AA53G01396, AA53G01409, AA53G01424, AA54G00022, AA54G00047, AA54G00079, AA54G00105, AA54G00124, AA54G00191, AA54G00192, AA54G00359, AA54G00368, AA54G00374, AA54G00381, AA554G00006, AA55G00004, AA55G00045, AA56G00073, AA56G00092, AA570G00001, AA57G00022, AA57G00029, AA57G00034,
AA57G00040, AA57G00065, AA57G00144, AA57G00155, AA57G00161, AA57G00216, AA57G00291, AA57G00316, AA57G00464, AA58G00012, AA59G00022, AA5G00021, AA5G00045, AA5G00095, AA5G00221, AA606G00004, AA60G00010, AA60G00072, AA60G00107, AA60G00116, AA60G00122, AA60G00132, AA60G00176, AA60G00182, AA60G00184,
AA60G00206, AA61G00021, AA61G00057, AA61G00194, AA61G00260, AA61G00267, AA61G00313, AA61G00342, AA61G00435, AA61G00446, AA61G00452, AA61G00570, AA61G00688, AA61G00689, AA625G00003, AA62G00003, AA62G00008, AA62G00051, AA63G00018, AA65G00074, AA65G00232, AA65G00245, AA65G00260, AA65G00279, AA65G00285,
AA65G00344, AA65G00346, AA67G00006, AA67G00023, AA68G00017, AA68G00035, AA68G00036, AA69G00022, AA69G00048, AA6G00027, AA6G00217, AA6G00263, AA6G00274, AA6G00275, AA6G00332, AA70G00002, AA70G00016, AA73G00010, AA74G00015, AA75G00033, AA75G00042, AA77G00027, AA79G00004, AA79G00016, AA7G00047,
AA7G00079, AA7G00083, AA80G00016, AA814G00003, AA816G00003, AA81G00004, AA81G00018, AA81G00030, AA81G00031, AA81G00044, AA81G00062, AA82G00009, AA830G00003, AA86G00008, AA87G00041, AA87G00146, AA87G00155, AA87G00163, AA87G00164, AA87G00197, AA87G00225, AA87G00341, AA87G00379, AA87G00380, AA89G00017,
AA89G00018, AA89G00027, AA89G00032, AA8G00120, AA8G00121, AA8G00158, AA8G00185, AA8G00190, AA8G00208, AA8G00225, AA8G00243, AA8G00253, AA8G00304, AA8G00326, AA8G00334, AA8G00336, AA90G00041, AA93G00080, AA93G00081, AA93G00140, AA93G00179, AA93G00184, AA93G00185, AA93G00223, AA93G00274,
AA96G00085, AA96G00119, AA96G00163, AA97G00003, AA97G00017, AA98G00006, AA98G00008, AA996G00004, AA99G00017, AA9G00043, AA9G00156, AA9G00186, AA9G00201
